Siroheme biosynthesis in Allobosea thiooxidans

Class: Porphyrin-containing compound metabolism. Proteins placed by automatic annotation (unreviewed entries).

Sub-pathway: sirohydrochlorin from precorrin-2
Step 1 of 1: precorrin-2 dehydrogenase (EC 1.3.1.76). Genes: ARD30_01780 (A0A0Q3KPK9)
  precorrin-2 + NAD(+) = sirohydrochlorin + NADH + 2 H(+) [RHEA:15613]
